# Protein modification > phosphorylation > protein kinase (VPS15)

Organism: Medicago truncatula
Source: MapMan bin assignment (PLAZA 5.0)

Genes assigned to this bin (1):
- Medtr6g088835

Identifier: 18.4.18
Parent bin: Protein modification > phosphorylation
